Lipopolysaccharide Biosynthesis / Recycling in Caldilinea aerophila DSM 14535 NBRC 104270
Subsystem of EMBL GEMs Caldilinea aerophila DSM 14535 NBRC 104270, a genome-scale metabolic model of Caldilinea aerophila DSM 14535 NBRC 104270. It holds 4 reactions.
The model file names no subsystems; reactions are grouped by the subsystem or pathway that their identifiers have in BiGG, VMH, KEGG or MetaCyc, so a group may be only a fragment of its pathway.

reaction | equation | compartment | EC | gene rule | PMID
OGLT: Galactosyltransferase LPS O antigen biosynthesis | Undecaprenyl phosphate + UDPgalactose → UMP + Undecaprenyl-diphosphate-galactose | cytosol | - | - | -
ORLT: Rhamnosyl transferase LPS O antigen biosynthesis | DTDP-L-rhamnose + Undecaprenyl-diphosphate-galactose → DTDP + H+ + Undecaprenyl-diphosphate-galactose-rhamnose | cytosol | - | - | -
OMLT: Mannosyl transferase LPS O antigen biosynthesis | GDP-D-mannose + Undecaprenyl-diphosphate-galactose-rhamnose → GDP + H+ + Undecaprenyl-diphosphate-galactose-rhamnose-mannose | cytosol | - | - | -
OALT: Abequosyl transferase LPS O antigen biosynthesis | Undecaprenyl-diphosphate-galactose-rhamnose-mannose + CDP-abequose → CDP + H+ + Undecaprenyl diphosphate galactose-rhamnose-mannose-abequose | cytosol | - | - | -